Phenylalanine, tyrosine and tryptophan biosynthesis - Ligilactobacillus ruminis
KEGG pathway lrm00400
Organism: Ligilactobacillus ruminis (Prokaryotes > Bacteria > Bacilli > Ligilactobacillus)
Projected from a reference pathway through KEGG orthologs, so not all of it need apply to this organism.
Class: Metabolism > Amino acid metabolism

## Tryptophan biosynthesis, chorismate => tryptophan (module M00023, complete in this genome)
1. Chorismate => Anthranilate. Chorismate + Ammonia <=> Anthranilate + Pyruvate + H2O (R00985, EC 4.1.3.27). Catalysed by anthranilate synthase component I: LRC_07900; anthranilate synthase component II: LRC_07910. Alternatively: Chorismate + L-Glutamine <=> Anthranilate + Pyruvate + L-Glutamate (R00986, EC 4.1.3.27). Catalysed by anthranilate synthase component I: LRC_07900; anthranilate synthase component II: LRC_07910.
2. Anthranilate <=> N-(5-Phospho-D-ribosyl)anthranilate. N-(5-Phospho-D-ribosyl)anthranilate + Diphosphate <=> Anthranilate + 5-Phospho-alpha-D-ribose 1-diphosphate (R01073, EC 2.4.2.18). Catalysed by anthranilate phosphoribosyltransferase: LRC_07920.
3. N-(5-Phospho-D-ribosyl)anthranilate <=> 1-(2-Carboxyphenylamino)-1-deoxy-D-ribulose 5-phosphate (R03509, EC 5.3.1.24). Catalysed by phosphoribosylanthranilate isomerase: LRC_07940.
4. 1-(2-Carboxyphenylamino)-1-deoxy-D-ribulose 5-phosphate <=> Indoleglycerol phosphate. 1-(2-Carboxyphenylamino)-1-deoxy-D-ribulose 5-phosphate <=> Indoleglycerol phosphate + CO2 + H2O (R03508, EC 4.1.1.48). Catalysed by indole-3-glycerol phosphate synthase: LRC_07930.
5. Indoleglycerol phosphate <=> L-Tryptophan. L-Serine + Indoleglycerol phosphate <=> L-Tryptophan + D-Glyceraldehyde 3-phosphate + H2O (R02722, EC 4.2.1.20). Catalysed by tryptophan synthase alpha chain: LRC_07960; tryptophan synthase beta chain: LRC_07950.

## Shikimate pathway, phosphoenolpyruvate + erythrose-4P => chorismate (module M00022, partly present)
1. Phosphoenolpyruvate + D-Erythrose 4-phosphate => 2-Dehydro-3-deoxy-D-arabino-heptonate 7-phosphate. Phosphoenolpyruvate + D-Erythrose 4-phosphate + H2O <=> 2-Dehydro-3-deoxy-D-arabino-heptonate 7-phosphate + Orthophosphate (R01826, EC 2.5.1.54). Catalysed by 3-deoxy-7-phosphoheptulonate synthase: aroA (LRC_04910).
2. 2-Dehydro-3-deoxy-D-arabino-heptonate 7-phosphate => 3-Dehydroquinate. 2-Dehydro-3-deoxy-D-arabino-heptonate 7-phosphate <=> 3-Dehydroquinate + Orthophosphate (R03083, EC 4.2.3.4). Catalysed by 3-dehydroquinate synthase: aroB (LRC_04920).
3. 3-Dehydroquinate <=> 3-Dehydroshikimate. 3-Dehydroquinate <=> 3-Dehydroshikimate + H2O (R03084, EC 4.2.1.10). Catalysed by 3-dehydroquinate dehydratase I: aroD (LRC_04510).
4. 3-Dehydroshikimate <=> Shikimate. Reaction R02413. No gene is listed for this step.
5. Shikimate => Shikimate 3-phosphate. ATP + Shikimate <=> ADP + Shikimate 3-phosphate (R02412, EC 2.7.1.71). Catalysed by shikimate kinase: LRC_18940.
6. Shikimate 3-phosphate <=> 5-O-(1-Carboxyvinyl)-3-phosphoshikimate. Phosphoenolpyruvate + Shikimate 3-phosphate <=> Orthophosphate + 5-O-(1-Carboxyvinyl)-3-phosphoshikimate (R03460, EC 2.5.1.19). Catalysed by 3-phosphoshikimate 1-carboxyvinyltransferase: LRC_18960.
7. 5-O-(1-Carboxyvinyl)-3-phosphoshikimate => Chorismate. 5-O-(1-Carboxyvinyl)-3-phosphoshikimate <=> Chorismate + Orthophosphate (R01714, EC 4.2.3.5). Catalysed by chorismate synthase: LRC_18980.

## Further reactions
- Phenylpyruvate <=> L-Phenylalanine. L-Phenylalanine + 2-Oxoglutarate <=> Phenylpyruvate + L-Glutamate (R00694, EC 2.6.1.9). Catalysed by histidinol-phosphate aminotransferase: hisC (LRC_06690).
- Prephenate <=> 3-(4-Hydroxyphenyl)pyruvate. Prephenate + NAD+ <=> 3-(4-Hydroxyphenyl)pyruvate + CO2 + NADH + H+ (R01728, EC 1.3.1.12). Catalysed by prephenate dehydrogenase: LRC_18950.
- 3-(4-Hydroxyphenyl)pyruvate <=> L-Tyrosine. L-Tyrosine + 2-Oxoglutarate <=> 3-(4-Hydroxyphenyl)pyruvate + L-Glutamate (R00734, EC 2.6.1.9). Catalysed by histidinol-phosphate aminotransferase: hisC.
- Indoleglycerol phosphate <=> Indole. Indoleglycerol phosphate <=> Indole + D-Glyceraldehyde 3-phosphate (R02340, EC 4.2.1.20). Catalysed by tryptophan synthase alpha chain: LRC_07960; tryptophan synthase beta chain: LRC_07950.
- Indole => L-Tryptophan. L-Serine + Indole <=> L-Tryptophan + H2O (R00674, EC 4.2.1.20). Catalysed by tryptophan synthase alpha chain: LRC_07960; tryptophan synthase beta chain: LRC_07950.

## Modules complete in this genome
- Tryptophan biosynthesis, chorismate => tryptophan (M00023)
